Organism: Solanum lycopersicum
Source: MapMan bin assignment (PLAZA 5.0)

Genes assigned to this bin (8):
- Solyc06g084450.4
- LOC101250330 (rho GTPase-activating protein 5-like)
- LOC101245542 (rho GTPase-activating protein REN1)
- LOC101262176 (rho GTPase-activating protein 5)
- LOC101263756 (rho GTPase-activating protein 2)
- LOC101263759 (Rho GTPase activating protein 2)
- LOC101260369 (rho GTPase-activating protein 7-like)
- LOC101260991 (rho GTPase-activating protein 7)

MapMan bin: Multi-process regulation > Rop-GTPase regulatory system > ROP-activating protein (RopGAP)
Identifier: 27.4.2
Parent bin: Multi-process regulation > Rop-GTPase regulatory system
